Threonine biosynthesis in Roseobacter litoralis Och 149

Genome GCF_000154785.2 (Alphaproteobacteria); 2 of 3 orthologous groups present.

- SrkA, Homoserine kinase (COG2334; EC 2.7.1.39): RLO149_RS03810 (WP_013960742.1, 1005 aa)
  L-homoserine + ATP = O-phospho-L-homoserine + ADP + H(+)
- ThrC, Threonine synthase (COG0498; EC 4.2.3.1): RLO149_RS06170 (WP_013961218.1, 460 aa)
  O-phospho-L-homoserine + H2O = L-threonine + phosphate
Not found in this genome: ThrB (COG0083)
